A KEGG organism pathway
Organism: Mycolicibacillus koreensis (Prokaryotes > Bacteria > Actinomycetota > Mycolicibacillus)
The steps and any description are KEGG's general ones. This genome's genes are matched to them by orthology.

[Reactions]
- 2-Hydroxy-2,4-pentadienoate => 4-Hydroxy-2-oxopentanoate. 2-Hydroxy-2,4-pentadienoate + H2O <=> 4-Hydroxy-2-oxopentanoate (R02601, EC 4.2.1.80). Catalysed by 2-keto-4-pentenoate hydratase: hsaE (MKOR_35780).
- 4-Hydroxy-2-oxopentanoate => Pyruvate + Acetaldehyde. Acetaldehyde + Pyruvate <=> 4-Hydroxy-2-oxopentanoate (R00750, EC 4.1.3.39). Catalysed by 4-hydroxy 2-oxovalerate aldolase: bphI-2 (MKOR_35810), MKOR_36590.
- Acetaldehyde => Acetyl-CoA. Acetaldehyde + CoA + NAD+ <=> Acetyl-CoA + NADH + H+ (R00228, EC 1.2.1.10). Catalysed by acetaldehyde dehydrogenase: MKOR_35800, mhpF (MKOR_36610).

The pathway described above: Dioxin degradation - Mycolicibacillus koreensis
KEGG pathway mkr00621
Class: Metabolism > Xenobiotics biodegradation and metabolism
